NAD(+) biosynthesis in Trema andersonii

Class: Cofactor biosynthesis. Proteins placed by automatic annotation (unreviewed entries).

Sub-pathway: iminoaspartate from L-aspartate (oxidase route)
Step 1 of 1: L-aspartate oxidase (EC 1.4.3.16). Genes: PanWU01x14_209170 (A0A2P5BUR8)
  L-aspartate + O2 = iminosuccinate + H2O2 [RHEA:25876]

Sub-pathway: nicotinate D-ribonucleotide from nicotinate
Step 1 of 1: nicotinate phosphoribosyltransferase (EC 6.3.4.21). Genes: PanWU01x14_277720 (A0A2P5B2G6)
  5-phospho-alpha-D-ribose 1-diphosphate + nicotinate + ATP + H2O = nicotinate beta-D-ribonucleotide + ADP + phosphate + diphosphate [RHEA:36163]

Sub-pathway: quinolinate from iminoaspartate
Step 1 of 1: quinolinate synthase (EC 2.5.1.72). Genes: PanWU01x14_067090 (A0A2P5DGA2)
  iminosuccinate + dihydroxyacetone phosphate = quinolinate + phosphate + 2 H2O + H(+) [RHEA:25888]

Sub-pathway: nicotinate D-ribonucleotide from quinolinate
Step 1 of 1: nicotinate-nucleotide diphosphorylase (carboxylating) (EC 2.4.2.19). Genes: PanWU01x14_016350 (A0A2P5DZS5)
  nicotinate beta-D-ribonucleotide + CO2 + diphosphate = quinolinate + 5-phospho-alpha-D-ribose 1-diphosphate + 2 H(+) [RHEA:12733]

Sub-pathway: deamido-NAD(+) from nicotinate D-ribonucleotide
Step 1 of 1: nicotinate-nucleotide adenylyltransferase (EC 2.7.7.18); nicotinamide-nucleotide adenylyltransferase (EC 2.7.7.1). Genes: PanWU01x14_356830 (A0A2P5A8S9)
  nicotinate beta-D-ribonucleotide + ATP + H(+) = deamido-NAD(+) + diphosphate [RHEA:22860]
  beta-nicotinamide D-ribonucleotide + ATP + H(+) = diphosphate + NAD(+) [RHEA:21360]

Not placed at a step:
Other members. Genes: PanWU01x14_067060 (A0A2P5DGA3)
